Glycolysis / Gluconeogenesis in Corynebacterium haematomassiliense
Subsystem of 2754726.3 (emmamglass/ProbioticsAndWomensHealth), a genome-scale metabolic model of Corynebacterium haematomassiliense. It holds 25 reactions and 35 genes.
The model file names no subsystems; reactions are grouped by the subsystem or pathway that their identifiers have in BiGG, VMH, KEGG or MetaCyc, so a group may be only a fragment of its pathway.
The model names genes by KEGG entries, such as edu:LIU_07070. These are probably homologs, not this organism's own genes.

1. Enzyme N6-(Dihydrolipoyl)Lysine:Nad+ Oxidoreductase; Dihydrolipoyl Dehydrogenase, EC 1.8.1.4
   Dihydrolipoamide-E + NAD <-> Enzyme N6-(lipoyl)lysine + NADH + H+  (cytosol)
   Genes: edu:LIU_07070 or lil:LA_2115 or nsr:NS506_03143 or cuv:CUREI_00915 or dru:Desru_3401

2. ALCOHOL-DEHYDROG-RXN, EC 1.1.1.1, 1.1.1.71
   Ethanol + NAD <-> NADH + H+ + Acetaldehyde  (cytosol)
   Genes: bww:bwei_1429 or std:SPPN_10495 or ret:RHE_CH00460

3. Aldehyde Dehydrogenase, Putative (Aldh), EC 1.2.1.3, 1.2.1.5
   H2O + NAD + Acetaldehyde <-> NADH + Acetate + 2 H+  (cytosol)
   Genes: sld:T261_0279

4. Aldehyde Dehydrogenase, Putative / Antiquitin, Putative, EC 1.2.1.3, 1.2.1.4, 1.2.1.5
   H2O + NADP + Acetaldehyde <-> NADPH + Acetate + 2 H+  (cytosol)
   Genes: cuv:CUREI_10145

5. Phosphoglucomutase, EC 5.4.2.2, 5.4.2.5
   Glucose-1-phosphate <-> D-glucose-6-phosphate  (cytosol)
   Genes: cuv:CUREI_09275 or salx:SALLE_v1c03860

6. Glucose-6-Phosphate Isomerase, EC 5.1.3.15, 5.3.1.9
   D-glucose-6-phosphate <-> beta-D-Glucose 6-phosphate  (cytosol)
   Genes: ica:Intca_2512 or cuv:CUREI_03635

7. Glucokinase, EC 2.7.1.1, 2.7.1.2
   ATP + beta-D-Glucose <-> beta-D-Glucose 6-phosphate + ADP + H+  (cytosol)
   Genes: cuv:CUREI_08010 or ntr:B0W44_08980

8. Glucose-6-Phosphate Isomerase, EC 5.3.1.9
   beta-D-Glucose 6-phosphate <-> D-fructose-6-phosphate  (cytosol)
   Genes: ica:Intca_2512 or cuv:CUREI_03635

9. 2-Phospho-D-glycerate 2,3-phosphomutase, EC 5.4.2.1, 5.4.2.11, 5.4.2.12
   3-Phosphoglycerate <-> 2-Phospho-D-glycerate  (cytosol)
   Genes: vff:VITFI_CDS0063 or cuv:CUREI_01015

10. 14-3-2-protein, EC 4.2.1.11
   2-Phospho-D-glycerate <-> H2O + Phosphoenolpyruvate  (cytosol)
   Genes: cuv:CUREI_08485

11. ATP:pyruvate 2-O-phosphotransferase, EC 2.7.1.40
   ADP + Phosphoenolpyruvate + H+ <-> ATP + Pyruvate  (cytosol)
   Genes: cuv:CUREI_07690

12. pyruvate dehydrogenase E1 component alpha subunit, EC 1.2.4.1, 2.2.1.6, 4.1.1.1
   Pyruvate + TPP + H+ -> CO2 + 2-Hydroxyethyl-ThPP  (cytosol)
   Genes: cmin:NCTC10288_01882 or cuv:CUREI_05325 or cuv:CUREI_05320 or cgv:CGLAU_08915

13. 2-(alpha-Hydroxyethyl)thiamine diphosphate:lipoamide, EC 1.2.4.1
   Lipoamide + 2-Hydroxyethyl-ThPP <-> TPP + S-Acetyldihydrolipoamide  (cytosol)
   Genes: cgv:CGLAU_08915

14. (S)-Lactate:NAD+ oxidoreductase, EC 1.1.1.27
   L-Lactate + NAD <-> NADH + Pyruvate + H+  (cytosol)
   Genes: cuv:CUREI_04860

15. Gtp:Oxaloacetate Carboxy-Lyase (Adding Gtp;Phosphoenolpyruvate-Forming), EC 4.1.1.32
   Oxaloacetate + GTP <-> CO2 + GDP + Phosphoenolpyruvate  (cytosol)
   Genes: cuv:CUREI_10385

16. Itp:Oxaloacetate Carboxy-Lyase (Adding Itp; Phosphoenolpyruvate-Forming), EC 4.1.1.32
   Oxaloacetate + ITP -> CO2 + Phosphoenolpyruvate + IDP  (cytosol)
   Genes: cuv:CUREI_10385

17. 3-PGK, EC 2.7.2.3
   ATP + 3-Phosphoglycerate <-> ADP + 1,3-Bisphospho-D-glycerate  (cytosol)
   Genes: cuv:CUREI_06440

18. 3-phosphoglyceraldehyde dehydrogenase, EC 1.2.1.12, 1.2.1.59
   NAD + Phosphate + Glyceraldehyde3-phosphate <-> 1,3-Bisphospho-D-glycerate + NADH + H+  (cytosol)
   Genes: cuv:CUREI_06445 or cuv:CUREI_03930

19. Alpha-D-Glucose-1-Phosphate Phosphohydrolase, EC 3.1.3.10
   H2O + Glucose-1-phosphate -> Phosphate + ALPHA-D-GLUCOSE  (cytosol)
   Genes: ngv:CDO52_24030

20. ATP:alpha-D-glucose 6-phosphotransferase, EC 2.7.1.1, 2.7.1.2
   ATP + ALPHA-D-GLUCOSE <-> 6-O-phosphonato-alpha-D-glucopyranose + ADP + H+  (cytosol)
   Genes: cuv:CUREI_08010 or ntr:B0W44_08980

21. RXN-6182, EC 5.3.1.9
   6-O-phosphonato-alpha-D-glucopyranose <-> 6-O-phosphonato-beta-D-fructofuranose  (cytosol)
   Genes: ica:Intca_2512 or cuv:CUREI_03635

22. 6-phosphofructokinase, EC 2.7.1.11
   ATP + 6-O-phosphonato-beta-D-fructofuranose <-> ADP + H+ + 1,6-di-O-phosphonato-beta-D-fructofuranose  (cytosol)
   Genes: cuv:CUREI_05235

23. D-fructose 1,6-diphosphatase, EC 3.1.3.11
   H2O + 1,6-di-O-phosphonato-beta-D-fructofuranose <-> Phosphate + 6-O-phosphonato-beta-D-fructofuranose  (cytosol)
   Genes: cuv:CUREI_04255

24. 1,6-Diphosphofructose aldolase, EC 4.1.2.13
   1,6-di-O-phosphonato-beta-D-fructofuranose <-> Glycerone-phosphate + Glyceraldehyde3-phosphate  (cytosol)
   Genes: cuv:CUREI_10045

25. Triosephosphate Isomerase, EC 5.3.1.1
   Glyceraldehyde3-phosphate <-> Glycerone-phosphate  (cytosol)
   Genes: cuv:CUREI_06435 or pdl:Pyrde_0049